Pathway: Adherens junction - Pseudoliparis swirei (Mariana hadal snailfish)
KEGG pathway pswi04520
Organism: Pseudoliparis swirei (Mariana hadal snailfish) (Eukaryotes > Animals > Fishes > other Teleostei)
Genes are placed on KEGG's reference pathway by orthology. The organism may not use every step.
Class: Cellular Processes > Cellular community - eukaryotes

Cell-cell adherens junctions (AJs), the most common type of intercellular adhesions, are important for maintaining tissue architecture and cell polarity and can limit cell movement and proliferation. At AJs, E-cadherin serves as an essential cell adhesion molecules (CAMs). The cytoplasmic tail binds beta-catenin, which in turn binds alpha-catenin. Alpha-catenin is associated with F-actin bundles directly and indirectly. The integrity of the cadherin-catenin complex is negatively regulated by phosphorylation of beta-catenin by receptor tyrosine kinases (RTKs) and cytoplasmic tyrosine kinases (Fer, Fyn, Yes, and Src), which leads to dissociation of the cadherin-catenin complex. Integrity of this complex is positively regulated by beta -catenin phosphorylation by casein kinase II, and dephosphorylation by protein tyrosine phosphatases. Changes in the phosphorylation state of beta-catenin affect cell-cell adhesion, cell migration and the level of signaling beta-catenin. Wnt signaling acts as a positive regulator of beta-catenin by inhibiting beta-catenin degradation, which stabilizes beta-catenin, and causes its accumulation. Cadherin may acts as a negative regulator of signaling beta-catenin as it binds beta-catenin at the cell surface and thereby sequesters it from the nucleus. Nectins also function as CAMs at AJs, but are more highly concentrated at AJs than E-cadherin. Nectins transduce signals through Cdc42 and Rac, which reorganize the actin cytoskeleton, regulate the formation of AJs, and strengthen cell-cell adhesion.

Interactions and regulation (reference wiring, genes placed by orthology)
- nectin1b group (nectin1b, nectin3b, nectin3a, nectin4b, nectin4a, 130209816 [NECTIN1], si:ch73-22o12.1) binds nectin1b group.
- nectin1b group activates pard3aa/130198373 [PARD3].
- nectin1b group acts indirectly on src/130208564 [SRC].
- src/130208564 [SRC] activates farp2 by phosphorylation.
- src/130208564 [SRC] acts indirectly on rac1b group (rac1b, rac2, rac3b, 130203598 [RAC1]).
- farp2 activates cdc42l/130199341 [CDC42]/130208099 [CDC42].
- cdc42l/130199341 [CDC42]/130208099 [CDC42] activates wasla/waslb, wasb and iqgap1.
- cdc42l/130199341 [CDC42]/130208099 [CDC42] acts indirectly on rac1b group.
- wasla/waslb activates actb2/actb1/130197323 [ACTB_G1].
- actb2/actb1/130197323 [ACTB_G1] binds actn1/actn4, 130203653 [VCL]/130207611 [VCL], tjp1a/tjp1b and ctnna2/ctnna1.
- actn1/actn4 binds lmo7a/130193194 [LMO7] and ssx2ipa/si:ch211-286b5.4.
- lmo7a/130193194 [LMO7] binds afdna.
- afdna binds nectin1b group.
- afdna activates actb2/actb1/130197323 [ACTB_G1].
- ssx2ipa/si:ch211-286b5.4 binds afdna.
- ctnna2/ctnna1 binds actn1/actn4, 130203653 [VCL]/130207611 [VCL] and ctnnb1/130194358 [CTNNB1].
- 130203653 [VCL]/130207611 [VCL] binds 130207655 [SORBS1].
- 130207655 [SORBS1] binds afdna.
- wasb activates actb2/actb1/130197323 [ACTB_G1].
- iqgap1 activates actb2/actb1/130197323 [ACTB_G1].
- rac1b group activates iqgap1 and the complex of wasf2 group (wasf2, wasf1, wasf3a, wasf3b, zgc:109889) + baiap2a.
- The complex of wasf2 group + baiap2a activates actb2/actb1/130197323 [ACTB_G1].
- ctnnd1/130209459 [CTNND1] activates cdc42l group (rac1b, cdc42l, rac2, rac3b, 130203598 [RAC1], 130199341 [CDC42], 130208099 [CDC42]).
- cdc42l group inhibits iqgap1.
- acp1 activates ctnnb1/130194358 [CTNNB1] by dephosphorylation.
- 130198165 [PTPRM] activates ctnnb1/130194358 [CTNNB1] and ctnnd1/130209459 [CTNND1] by dephosphorylation.
- cdh31/130194998 [CDH1] binds cdh31/130194998 [CDH1] and ctnnb1/130194358 [CTNNB1].
- csnk2a2a group (csnk2a2a, csnk2a4, csnk2b, 130212902 [CSNK2A], 130188027 [CSNK2B]) activates ctnnb1/130194358 [CTNNB1] by phosphorylation.
- rhoab group (rhoab, rhoca, 130199147 [RHOA], 130199381 [RHOA], 130199386 [RHOA], 130208155 [RHOA]) activates actb2/actb1/130197323 [ACTB_G1].
- ptprb activates ctnnb1/130194358 [CTNNB1] by dephosphorylation.
- ptprfa/130198577 [PTPRF] activates ctnnb1/130194358 [CTNNB1] by dephosphorylation.
- 130200151 [PTPN1] activates ctnnb1/130194358 [CTNNB1] by dephosphorylation.
- ptpn6 activates ctnnd1/130209459 [CTNND1] by dephosphorylation.
- ptprjb.1 activates ctnnd1/130209459 [CTNND1] by dephosphorylation.
- ctnnd1/130209459 [CTNND1] inhibits rhoab group.
- tcf7 group (tcf7, tcf7l1b, tcf7l1a, tcf7l2, lef1) binds ctnnb1/130194358 [CTNNB1].
- igf1rb/igf1ra inhibits ctnnb1/130194358 [CTNNB1] by phosphorylation.
- ctnnb1/130194358 [CTNNB1] activates ctnnb1/130194358 [CTNNB1].
- cdh31/130194998 [CDH1] dissociates from cdh31/130194998 [CDH1] and ctnnb1/130194358 [CTNNB1].
- iqgap1 inhibits ctnnb1/130194358 [CTNNB1].
- src/130208564 [SRC] inhibits ctnnb1/130194358 [CTNNB1] by phosphorylation.
- yes1/130206001 [YES1] inhibits ctnnd1/130209459 [CTNND1] by phosphorylation.
- yes1/130206001 [YES1] activates fyna/fynb and fer by phosphorylation.
- fer inhibits ctnnb1/130194358 [CTNNB1] and ctnnd1/130209459 [CTNND1] by phosphorylation.
- fyna/fynb inhibits ctnnb1/130194358 [CTNNB1] and ctnnd1/130209459 [CTNND1] by phosphorylation.
- ctnna2/ctnna1 dissociates from ctnnb1/130194358 [CTNNB1] and actb2/actb1/130197323 [ACTB_G1].
- ctnna2/ctnna1 binds tjp1a/tjp1b and afdna.
- actb2/actb1/130197323 [ACTB_G1] binds afdna.
- met inhibits ctnnd1/130209459 [CTNND1] and ctnnb1/130194358 [CTNNB1] by phosphorylation.
- erbb2/130206605 [EGFR] inhibits ctnnd1/130209459 [CTNND1] and ctnnb1/130194358 [CTNNB1] by phosphorylation.
- erbb2/130206605 [EGFR] acts indirectly on mapk3/mapk1.
- mapk3/mapk1 acts indirectly on snai2.
- fgfr1a/fgfr1b acts indirectly on snai1b/snai1a.
- tgfbr2b/tgfbr1b/130194905 [TGFBR2] acts indirectly on snai1b/snai1a and the complex of smad4a/smad10a/130196919 [SMAD4] + smad3b/130193273 [SMAD3].
- ctnnb1/130194358 [CTNNB1] binds ccm2.
- ccm2 binds pdcd10a/130201970 [PDCD10] and smurf2/smurf1/130190649 [SMURF].
- smurf2/smurf1/130190649 [SMURF] inhibits rhoab group by ubiquitination.
- rhoab group activates rock2a/130202379 [ROCK2].
- rock2a/130202379 [ROCK2] activates myl2b group (myl2b, myl7, myl9b, myl12.2, myl12.1, mylpfa, mylpfb) by phosphorylation.
- heg1 binds krit1.
- krit1 binds ccm2 and 130199451 [RAP1A]/130207780 [RAP1A]/130200387 [RAP1B].
- 130199451 [RAP1A]/130207780 [RAP1A]/130200387 [RAP1B] binds the complex of rasip1 + radil2a/radil/radil2b.
- arhgap29a/130198600 [ARHGAP29] binds rasip1.
- arhgap29a/130198600 [ARHGAP29] inhibits rhoab group.
- rasip1 binds the complex of rasip1 + radil2a/radil/radil2b.
- map3k7/130202308 [MAP3K7] activates nlk1/nlk2 by phosphorylation.

Genes
- 130188027: casein kinase II subunit beta-like isoform X1 [K03115]
- rac1b (130188305): ras-related C3 botulinum toxin substrate 1b [K04392]
- mylpfa (130188310): myosin regulatory light chain 2, skeletal muscle [K12758]
- radil2a (130188373): ras-associating and dilute domain-containing protein-like [K26418]
- nlk1 (130188659): nemo-like kinase, type 1 [K04468; EC 2.7.11.24]
- crebbpb (130188720): CREB binding protein b isoform X1 [K04498; EC 2.3.1.48]
- smurf2 (130188952): E3 ubiquitin-protein ligase SMURF2 isoform X1 [K04678; EC 2.3.2.26]
- smurf1 (130188990): E3 ubiquitin-protein ligase SMURF1 isoform X1 [K04678; EC 2.3.2.26]
- ep300b (130189219): histone acetyltransferase p300 isoform X1 [K04498; EC 2.3.1.48]
- actb2 (130189340): actin, cytoplasmic 2 [K05692]
- baiap2a (130189345): brain-specific angiogenesis inhibitor 1-associated protein 2a isoform X1 [K05627]
- mapk3 (130189362): mitogen-activated protein kinase 3 [K04371; EC 2.7.11.24]
- crebbpa (130189470): CREB-binding protein isoform X1 [K04498; EC 2.3.1.48]
- ctnnd1 (130189494): catenin delta-1 isoform X1 [K05690]
- si:ch211-286b5.4 (130189622): afadin- and alpha-actinin-binding protein B [K06085]
- wasf3a (130189787): actin-binding protein WASF3 isoform X1 [K06083]
- radil (130189803): LOW QUALITY PROTEIN: ras-associating and dilute domain-containing protein [K26418]
- rac2 (130189990): ras-related C3 botulinum toxin substrate 2 isoform X1 [K07860]
- lef1 (130190413): lymphoid enhancer-binding factor 1 isoform X1 [K04492]
- 130190649: E3 ubiquitin-protein ligase SMURF2 [K04678; EC 2.3.2.26]
- ctnna2 (130190680): catenin alpha-2 isoform X1 [K05691]
- actb1 (130190730): actin, cytoplasmic 1 isoform X1 [K05692]
- nectin4b (130190955): nectin-4 isoform X1 [K06593]
- nectin3b (130191744): nectin-3-like protein isoform X1 [K06592]
- csnk2b (130192243): casein kinase II subunit beta [K03115]
- igf1rb (130192406): insulin-like growth factor 1b receptor isoform X1 [K05087; EC 2.7.10.1]
- krit1 (130192586): krev interaction trapped protein 1 [K17705]
- tjp1a (130192633): tight junction protein ZO-1 [K05701]
- iqgap1 (130192989): ras GTPase-activating-like protein IQGAP1 isoform X1 [K16848]
- csnk2a2a (130193035): casein kinase 2, alpha prime polypeptide a [K03097; EC 2.7.11.1]
- 130193194: LIM domain only protein 7-like isoform X1 [K06084]
- 130193273: mothers against decapentaplegic homolog 3 [K23605]
- ssx2ipa (130193427): synovial sarcoma, X breakpoint 2 interacting protein a isoform X1 [K06085]
- farp2 (130193610): FERM, ARHGEF and pleckstrin domain-containing protein 2 isoform X1 [K06082]
- ptprfa (130193652): protein tyrosine phosphatase receptor type Fa [K05695; EC 3.1.3.48]
- 130194358: catenin beta 1 [K02105]
- tjp1b (130194721): tight junction protein ZO-1 isoform X1 [K05701]
- ptprjb.1 (130194737): receptor-type tyrosine-protein phosphatase eta isoform X1 [K05698; EC 3.1.3.48]
- igf1ra (130194898): insulin-like growth factor 1a receptor [K05087; EC 2.7.10.1]
- 130194905: TGF-beta receptor type-2-like isoform X1 [K04388; EC 2.7.11.30]
- met (130194916): hepatocyte growth factor receptor [K05099; EC 2.7.10.1]
- 130194998: cadherin 1, type 1, E-cadherin [K05689]
- smad3b (130195103): mothers against decapentaplegic homolog 3b [K23605]
- wasla (130195765): WASP like actin nucleation promoting factor a isoform X1 [K23612]
- myl2b (130196123): myosin, light chain 2b, regulatory, cardiac, slow isoform X1 [K10351]
- fgfr1a (130196352): fibroblast growth factor receptor 1-A isoform X1 [K04362; EC 2.7.10.1]
- myl7 (130196379): myosin regulatory light chain 2, atrial isoform [K12754]
- mapk1 (130196458): mitogen-activated protein kinase 1 [K04371; EC 2.7.11.24]
- wasf2 (130196854): wiskott-Aldrich syndrome protein family member 2 [K05748]
- 130196919: mothers against decapentaplegic homolog 4 [K04501]
- tcf7l1b (130197066): transcription factor 7-like 1-B isoform X1 [K04490]
- 130197323: actin, cytoplasmic 2-like [K05692]
- insra (130197581): insulin receptor a [K04527; EC 2.7.10.1]
- snai2 (130198112): zinc finger protein SNAI2 [K05706]
- 130198165: receptor-type tyrosine-protein phosphatase mu-like isoform X1 [K05693; EC 3.1.3.48]
- 130198373: partitioning defective protein 3 [K04237]
- 130198577: receptor-type tyrosine-protein phosphatase F isoform X1 [K05695; EC 3.1.3.48]
- 130198600: rho GTPase-activating protein 29-like isoform X1 [K20644]
- yes1 (130198634): tyrosine-protein kinase yes [K05705; EC 2.7.10.2]
- myl12.2 (130198641): myosin, light chain 12, genome duplicate 2 [K12757]
- snai1b (130198915): LOW QUALITY PROTEIN: snail family zinc finger 1b [K05707]
- wasb (130199033): WASP actin nucleation promoting factor b [K05747]
- 130199147: rho-related GTP-binding protein RhoA-C-like [K04513]
- rhoab (130199269): rho-related GTP-binding protein RhoA-B [K04513]
- 130199341: cell division control protein 42 homolog isoform X1 [K04393]
- 130199381: rho-related GTP-binding protein RhoA-C-like [K04513]
- 130199386: rho-related GTP-binding protein RhoA-D [K04513]
- 130199451: Ras-related protein Rap-1A [K04353]
- src (130199605): proto-oncogene tyrosine-protein kinase Src isoform X1 [K05704; EC 2.7.10.2]
- 130200151: tyrosine-protein phosphatase non-receptor type 1-like isoform X1 [K05696; EC 3.1.3.48]
- waslb (130200306): WASP like actin nucleation promoting factor b isoform X1 [K23612]
- ptprb (130200363): receptor-type tyrosine-protein phosphatase beta isoform X1 [K05694; EC 3.1.3.48]
- 130200387: ras-related protein Rap-1b-like [K07836]
- actn1 (130201236): alpha-actinin-1 isoform X1 [K05699]
- fyna (130201611): tyrosine-protein kinase fyna [K05703; EC 2.7.10.2]
- rock2a (130201873): rho-associated protein kinase 2 isoform X1 [K17388; EC 2.7.11.39]
- 130201970: programmed cell death protein 10 [K18269]
- heg1 (130202100): protein HEG [K24472]
- fynb (130202304): tyrosine-protein kinase fynb isoform X1 [K05703; EC 2.7.10.2]
- 130202308: mitogen-activated protein kinase kinase kinase 7-like [K04427; EC 2.7.11.25]
- wasf1 (130202329): actin-binding protein WASF1 isoform X1 [K05753]
- 130202379: rho-associated protein kinase 2-like isoform X1 [K17388; EC 2.7.11.39]
- map3k7 (130202411): mitogen-activated protein kinase kinase kinase 7 isoform X1 [K04427; EC 2.7.11.25]
- acp1 (130202559): low molecular weight phosphotyrosine protein phosphatase isoform X1 [K14394; EC 3.1.3.2, 3.1.3.48]
- afdna (130202911): afadin isoform X1 [K05702]
- ccm2 (130202931): cerebral cavernous malformations protein 2 homolog isoform X1 [K26416]
- radil2b (130203131): ras-associating and dilute domain-containing protein isoform X1 [K26418]
- tcf7l2 (130203272): transcription factor 7-like 2 isoform X1 [K04491]
- 130203276: histone acetyltransferase p300-like [K04498; EC 2.3.1.48]
- erbb2 (130203325): receptor tyrosine-protein kinase erbB-2 [K05083; EC 2.7.10.1]
- rac3b (130203394): ras-related C3 botulinum toxin substrate 3b [K07861]
- 130203598: ras-related C3 botulinum toxin substrate 1-like [K04392]
- 130203653: vinculin [K05700]
- mylpfb (130204088): myosin regulatory light chain 2, skeletal muscle [K12758]
- fer (130204963): tyrosine-protein kinase Fer isoform X1 [K08889; EC 2.7.10.2]
- smad4a (130204974): mothers against decapentaplegic homolog 4a isoform X1 [K04501]
- fgfr1b (130205528): fibroblast growth factor receptor 1b isoform X1 [K04362; EC 2.7.10.1]
- tcf7l1a (130205718): transcription factor 7-like 1-A [K04490]
- pard3aa (130205917): partitioning defective 3 homolog [K04237]
- myl12.1 (130205921): myosin, light chain 12, genome duplicate 1 [K12757]
- 130206001: tyrosine-protein kinase yes-like [K05705; EC 2.7.10.2]
- tgfbr1b (130206014): TGF-beta receptor type-1b [K04674; EC 2.7.11.30]
- tgfbr2b (130206043): TGF-beta receptor type-2 [K04388; EC 2.7.11.30]
- arhgap29a (130206224): rho GTPase-activating protein 29 isoform X1 [K20644]
- wasf3b (130206516): wiskott-Aldrich syndrome protein family member 3b [K06083]
- 130206605: melanoma receptor tyrosine-protein kinase-like [K04361; EC 2.7.10.1]
- cdh31 (130206976): B-cadherin [K05689]
- 130207611: vinculin-like isoform X1 [K05700]
- 130207655: sorbin and SH3 domain containing protein 1 [K06086]
- 130207780: Ras-related protein Rap-1A [K04353]
- rhoca (130207902): ras homolog family member Ca [K04513]
- csnk2a4 (130208098): casein kinase II subunit alpha [K03097; EC 2.7.11.1]
- 130208099: cell division control protein 42 homolog isoform X1 [K04393]
- 130208155: rho-related GTP-binding protein RhoA-B [K04513]
- myl9b (130208232): myosin regulatory light polypeptide 9b [K12755]
- snai1a (130208371): snail family zinc finger 1a [K05707]
- 130208564: proto-oncogene tyrosine-protein kinase Src-like isoform X1 [K05704; EC 2.7.10.2]
- lmo7a (130208998): LIM domain only protein 7 isoform X1 [K06084]
- smad10a (130209106): mothers against decapentaplegic homolog 4 isoform X1 [K04501]
- ctnna1 (130209242): LOW QUALITY PROTEIN: catenin alpha-1 [K05691]
- 130209459: catenin (cadherin-associated protein), delta 1 [K05690]
- 130209816: poliovirus receptor-related protein 1 [K06081]
- actn4 (130210317): alpha-actinin-4 isoform X1 [K05699]
- nectin1b (130210340): nectin cell adhesion molecule 1b isoform X1 [K06081]
- nlk2 (130210504): serine/threonine-protein kinase NLK [K04468; EC 2.7.11.24]
- pdcd10a (130210889): programmed cell death protein 10-A isoform X1 [K18269]
- nectin3a (130211020): nectin-3-like protein isoform X1 [K06592]
- tcf7 (130211081): transcription factor 7 isoform X1 [K02620]
- nectin4a (130211820): nectin-4 isoform X1 [K06593]
- zgc:109889 (130211853): actin-binding protein WASF3 [K06083]
- 130212902: casein kinase II subunit alpha isoform X1 [K03097; EC 2.7.11.1]
- ctnnb1 (130213386): catenin beta-1 [K02105]
- rasip1 (130213425): ras-interacting protein 1 isoform X1 [K26417]
- si:ch73-22o12.1 (130213439): nectin-2 isoform X1 [K06531]
- ptpn6 (130213446): tyrosine-protein phosphatase non-receptor type 6 isoform X1 [K05697; EC 3.1.3.48]
- cdc42l (130213488): cell division cycle 42, like [K04393]

Related pathways
- MAPK signaling pathway; Cytokine-cytokine receptor interaction; Wnt signaling pathway; TGF-beta signaling pathway; Tight junction; Regulation of actin cytoskeleton
